# Teichoic acid biosynthesis - Halorubrum ezzemoulense
KEGG pathway hezz00552
Organism: Halorubrum ezzemoulense (Prokaryotes > Archaea > Methanobacteriota > Halorubrum)
Genes are placed on KEGG's reference pathway by orthology. The organism may not use every step.
Class: Metabolism > Glycan biosynthesis and metabolism

[Reactions]
- di-trans,poly-cis-Undecaprenyl diphosphate => di-trans,poly-cis-Undecaprenyl phosphate. di-trans,poly-cis-Undecaprenyl diphosphate + H2O <=> di-trans,poly-cis-Undecaprenyl phosphate + Orthophosphate (R05627, EC 3.6.1.27). Catalysed by undecaprenyl-diphosphatase: EO776_01655.
